ecModel_batch_improved (Yeast-Species-GEMs, ec_Zygosaccharomyces_rouxii_GEM): Phenylalanine metabolism
Organism: Zygosaccharomyces rouxii
30 reactions and 12 genes.

1. aldehyde dehydrogenase (3-aminopropanal, NAD), EC 1.2.1.3
   3-aminopropanal + H2O + NAD => beta-alanine + 2 H+ + NADH  (cytoplasm)
   Genes: ZYRO0A07216g [C5DPY8_ZYGRC] or C5DPZ0_ZYGRC

2. acetaldehyde dehydrogenase, EC 1.2.1.3
   acetaldehyde + H2O + NAD => acetate + H+ + NADH  (cytoplasm)
   Genes: ZYRO0A07216g [C5DPY8_ZYGRC] or C5DSI8_ZYGRC or C5DTH7_ZYGRC or C5DPZ0_ZYGRC

3. 2-aminoadipate transaminase, EC 2.6.1.39, 2.6.1.57, 2.6.1.7
   2-oxoadipic acid + L-glutamate => 2-oxoglutarate + L-2-aminoadipate  (cytoplasm)
   Genes: ZYRO0B11088g [C5DRT1_ZYGRC] or C5DT73_ZYGRC or C5E1F8_ZYGRC

4. phenylalanine transaminase, EC 2.6.1.39, 2.6.1.57
   2-oxoglutarate + L-phenylalanine => keto-phenylpyruvate + L-glutamate  (cytoplasm)
   Genes: C5DT73_ZYGRC

5. phenylpyruvate decarboxylase, EC 4.1.1.43
   H+ + keto-phenylpyruvate => CO2 + phenylacetaldehyde  (cytoplasm)
   Genes: C5DZH1_ZYGRC

6. aldehyde dehydrogenase (phenylacetaldehyde, NAD), EC 1.2.1.3
   H2O + NAD + phenylacetaldehyde => 2 H+ + NADH + phenylacetic acid  (cytoplasm)
   Genes: ZYRO0A07216g [C5DPY8_ZYGRC] or C5DPZ0_ZYGRC

7. tryptophan transaminase, EC 2.6.1.57, 2.6.1.7
   keto-phenylpyruvate + L-tryptophan => indole-3-pyruvate + L-phenylalanine  (cytoplasm)
   Genes: C5DZL2_ZYGRC

8. phenylalanine transaminase, EC 2.6.1.57, 2.6.1.7
   L-phenylalanine + pyruvate => keto-phenylpyruvate + L-alanine  (cytoplasm)
   Genes: C5DZL2_ZYGRC

9. phenylalanine transaminase (reversible), EC 2.6.1.39, 2.6.1.57
   keto-phenylpyruvate + L-glutamate => 2-oxoglutarate + L-phenylalanine  (cytoplasm)
   Genes: C5DT73_ZYGRC

10. tryptophan transaminase, EC 2.6.1.39, 2.6.1.57
   2-oxoglutarate + L-tryptophan => indole-3-pyruvate + L-glutamate  (cytoplasm)
   Genes: C5DT73_ZYGRC

11. histidinol-phosphate transaminase, EC 2.6.1.9
   3-(imidazol-4-yl)-2-oxopropyl dihydrogen phosphate + L-glutamate => 2-oxoglutarate + L-histidinol phosphate  (cytoplasm)
   Genes: C5DPA3_ZYGRC

12. 2-aminoadipate transaminase (reversible), EC 2.6.1.39, 2.6.1.57, 2.6.1.7
   2-oxoglutarate + L-2-aminoadipate => 2-oxoadipic acid + L-glutamate  (cytoplasm)
   Genes: ZYRO0B11088g [C5DRT1_ZYGRC] or C5DT73_ZYGRC or C5E1F8_ZYGRC

13. tyrosine transaminase, EC 2.6.1.39, 2.6.1.57
   3-(4-hydroxyphenyl)pyruvate + L-glutamate => 2-oxoglutarate + L-tyrosine  (cytoplasm)
   Genes: C5DT73_ZYGRC

14. tyrosine transaminase (reversible), EC 2.6.1.39, 2.6.1.57
   2-oxoglutarate + L-tyrosine => 3-(4-hydroxyphenyl)pyruvate + L-glutamate  (cytoplasm)
   Genes: C5DT73_ZYGRC

15. tyrosine transaminase, EC 2.6.1.57, 2.6.1.7
   3-(4-hydroxyphenyl)pyruvate + L-alanine => L-tyrosine + pyruvate  (cytoplasm)
   Genes: C5DZL2_ZYGRC

16. tyrosine transaminase (reversible), EC 2.6.1.57, 2.6.1.7
   L-tyrosine + pyruvate => 3-(4-hydroxyphenyl)pyruvate + L-alanine  (cytoplasm)
   Genes: C5DZL2_ZYGRC

17. phenylalanine transaminase (reversible), EC 2.6.1.57, 2.6.1.7
   keto-phenylpyruvate + L-alanine => L-phenylalanine + pyruvate  (cytoplasm)
   Genes: C5DZL2_ZYGRC

18. aspartate transaminase (reversible) (arm)
   L-glutamate + oxaloacetate => pmet_r_0216_REV  (cytoplasm)
   Genes: C5DRL3_ZYGRC or C5DZC7_ZYGRC

19. aspartate transaminase (reversible) (No1)
   4.8393e-07 prot_C5DRL3 + pmet_r_0216_REV => 2-oxoglutarate + L-aspartate  (cytoplasm)
   Genes: C5DRL3_ZYGRC

20. aspartate transaminase (arm)
   2-oxoglutarate + L-aspartate => pmet_r_0216  (cytoplasm)
   Genes: C5DRL3_ZYGRC or C5DZC7_ZYGRC

21. aspartate transaminase (No1)
   pmet_r_0216 + 8.6266e-07 prot_C5DRL3 => L-glutamate + oxaloacetate  (cytoplasm)
   Genes: C5DRL3_ZYGRC

22. aspartate transaminase (No2)
   pmet_r_0216 + 8.6266e-07 prot_C5DZC7 => L-glutamate + oxaloacetate  (cytoplasm)
   Genes: C5DZC7_ZYGRC

23. L-erythro-4-hydroxyglutamate:2-oxoglutarate aminotransferase (No1)
   2-oxoglutarate + erythro-4-hydroxy-L-glutamic acid + 8.6266e-07 prot_C5DRL3 => 4-hydroxy-2-oxoglutarate + L-glutamate  (cytoplasm)
   Genes: C5DRL3_ZYGRC

24. aspartate transaminase (reversible) (No2)
   4.8393e-07 prot_C5DZC7 + pmet_r_0216_REV => 2-oxoglutarate + L-aspartate  (cytoplasm)
   Genes: C5DZC7_ZYGRC

25. aspartate transaminase (No1)
   L-glutamate [mitochondrion] + oxaloacetate [mitochondrion] + 4.8393e-07 prot_C5DZC7 [cytoplasm] => 2-oxoglutarate [mitochondrion] + L-aspartate [mitochondrion]
   Genes: C5DZC7_ZYGRC

26. L-erythro-4-hydroxyglutamate:2-oxoglutarate aminotransferase (No1)
   2-oxoglutarate [mitochondrion] + erythro-4-hydroxy-L-glutamic acid [mitochondrion] + 8.6266e-07 prot_C5DZC7 [cytoplasm] => 4-hydroxy-2-oxoglutarate [mitochondrion] + L-glutamate [mitochondrion]
   Genes: C5DZC7_ZYGRC

27. aspartate transaminase (No1)
   2-oxoglutarate [peroxisome] + L-aspartate [peroxisome] + 8.6266e-07 prot_C5DRL3 [cytoplasm] => L-glutamate [peroxisome] + oxaloacetate [peroxisome]
   Genes: C5DRL3_ZYGRC

28. tyrosine transaminase (No1)
   3-(4-hydroxyphenyl)pyruvate [peroxisome] + L-glutamate [peroxisome] + 1.9841e-05 prot_C5DRL3 [cytoplasm] => 2-oxoglutarate [peroxisome] + L-tyrosine [peroxisome]
   Genes: C5DRL3_ZYGRC

29. L-erythro-4-hydroxyglutamate:2-oxoglutarate aminotransferase (No1)
   2-oxoglutarate [peroxisome] + erythro-4-hydroxy-L-glutamic acid [peroxisome] + 8.6266e-07 prot_C5DRL3 [cytoplasm] => 4-hydroxy-2-oxoglutarate [peroxisome] + L-glutamate [peroxisome]
   Genes: C5DRL3_ZYGRC

30. aspartate transaminase (reversible) (No1)
   L-glutamate [peroxisome] + oxaloacetate [peroxisome] + 4.8393e-07 prot_C5DRL3 [cytoplasm] => 2-oxoglutarate [peroxisome] + L-aspartate [peroxisome]
   Genes: C5DRL3_ZYGRC

Genes: ZYRO0B11088g, C5DT73_ZYGRC, C5E1F8_ZYGRC, ZYRO0A07216g, C5DPZ0_ZYGRC, C5DPA3_ZYGRC, C5DZH1_ZYGRC, C5DSI8_ZYGRC, C5DTH7_ZYGRC, C5DZL2_ZYGRC, C5DRL3_ZYGRC, C5DZC7_ZYGRC